Heme O biosynthesis in Rhizosphaericola mali

Class: Porphyrin-containing compound metabolism. Proteins placed by automatic annotation (unreviewed entries).

Sub-pathway: heme O from protoheme
Step 1 of 1: heme o synthase (EC 2.5.1.141). Genes: cyoE (E0W69_017985, A0A5P2G6S0)
  heme b + (2E,6E)-farnesyl diphosphate + H2O = Fe(II)-heme o + diphosphate [RHEA:28070]
